3-deoxy-D-manno-octulosonate biosynthesis in Plasticicumulans lactativorans

Class: Carbohydrate biosynthesis. Proteins placed by automatic annotation (unreviewed entries).

Sub-pathway: 3-deoxy-D-manno-octulosonate from D-ribulose 5-phosphate
Step 2 of 3: 3-deoxy-8-phosphooctulonate synthase (EC 2.5.1.55). Genes: kdsA (EV699_102231, A0A4R2LFQ1)
  D-arabinose 5-phosphate + phosphoenolpyruvate + H2O = 3-deoxy-alpha-D-manno-2-octulosonate-8-phosphate + phosphate [RHEA:14053]
